UMP biosynthesis via de novo pathway in Tenuifilum thalassicum

Class: Pyrimidine metabolism. Proteins placed by automatic annotation (unreviewed entries).

Sub-pathway: (S)-dihydroorotate from bicarbonate
Step 1 of 3: carbamoyl-phosphate synthase (glutamine-hydrolyzing) (EC 6.3.5.5); glutaminase (EC 3.5.1.2). Genes: carA (FHG85_02330, A0A7D4CFN4)
  hydrogencarbonate + L-glutamine + 2 ATP + H2O = carbamoyl phosphate + L-glutamate + 2 ADP + phosphate + 2 H(+) [RHEA:18633]
  L-glutamine + H2O = L-glutamate + NH4(+) [RHEA:15889]
Step 2 of 3: aspartate carbamoyltransferase (EC 2.1.3.2). Genes: pyrB (FHG85_08845, A0A7D4C0Y8)
  carbamoyl phosphate + L-aspartate = N-carbamoyl-L-aspartate + phosphate + H(+) [RHEA:20013]

Sub-pathway: orotate from (S)-dihydroorotate (quinone route)
Step 1 of 1: dihydroorotate dehydrogenase (quinone) (EC 1.3.5.2). Genes: pyrD (FHG85_06860, A0A7D3Y6D4)
  (S)-dihydroorotate + a quinone = orotate + a quinol [RHEA:30187]

Sub-pathway: UMP from orotate
Step 1 of 2: orotate phosphoribosyltransferase (EC 2.4.2.10). Genes: pyrE (FHG85_02640, A0A7D4BYL3)
  orotidine 5'-phosphate + diphosphate = orotate + 5-phospho-alpha-D-ribose 1-diphosphate [RHEA:10380]
Step 2 of 2: orotidine-5'-phosphate decarboxylase (EC 4.1.1.23). Genes: pyrF (FHG85_10320, A0A7D4C1C0)
  orotidine 5'-phosphate + H(+) = UMP + CO2 [RHEA:11596]

Not placed at a step:
Other members. Genes: FHG85_06125 (A0A7D4AX26), FHG85_08615 (A0A7D4BBX9), FHG85_09540 (A0A7D4BF64)
